Solute transport > carrier-mediated transport > CDF superfamily > CaCA family > cation antiporter (CAX)
Chara braunii, MapMan bin assignment (PLAZA 5.0)

Identifier: 24.2.9.1.1
Parent bin: Solute transport > carrier-mediated transport > CDF superfamily > CaCA family

Genes assigned to this bin (3):
- CBR_g46889
- CBR_g29541
- CBR_g50757
